Pathway: Pantothenate and CoA biosynthesis - Pichia kudriavzevii
KEGG pathway pkz00770
Organism: Pichia kudriavzevii (Eukaryotes > Fungi > Ascomycetes > Pichiomycetes)
Projected from a reference pathway through KEGG orthologs, so not all of it need apply to this organism.
Class: Metabolism > Metabolism of cofactors and vitamins

[Coenzyme A biosynthesis, pantothenate => CoA (module M00120, complete in this genome)]
(1) Pantothenate => D-4'-Phosphopantothenate. ATP + Pantothenate <=> ADP + D-4'-Phosphopantothenate (R03018, EC 2.7.1.33). Catalysed by type II pantothenate kinase: C5L36_0E01350.
(2) D-4'-Phosphopantothenate => (R)-4'-Phosphopantothenoyl-L-cysteine. ATP + D-4'-Phosphopantothenate + L-Cysteine <=> AMP + Diphosphate + (R)-4'-Phosphopantothenoyl-L-cysteine (R04230, EC 6.3.2.51). Catalysed by phosphopantothenate---cysteine ligase (ATP): C5L36_0A10970.
(3) (R)-4'-Phosphopantothenoyl-L-cysteine => Pantetheine 4'-phosphate. (R)-4'-Phosphopantothenoyl-L-cysteine <=> Pantetheine 4'-phosphate + CO2 (R03269, EC 4.1.1.36). Catalysed by phosphopantothenoylcysteine decarboxylase: C5L36_0D02520.
(4) Pantetheine 4'-phosphate <=> Dephospho-CoA. ATP + Pantetheine 4'-phosphate <=> Diphosphate + Dephospho-CoA (R03035, EC 2.7.7.3). Catalysed by pantetheine-phosphate adenylyltransferase: C5L36_0B05190.
(5) Dephospho-CoA => CoA. ATP + Dephospho-CoA <=> ADP + CoA (R00130, EC 2.7.1.24). Catalysed by dephospho-CoA kinase: C5L36_0B06900.

[Pantothenate biosynthesis, 2-oxoisovalerate/spermine => pantothenate (module M00913, complete in this genome)]
(1) 3-Methyl-2-oxobutanoic acid => 2-Dehydropantoate. 5,10-Methylenetetrahydrofolate + 3-Methyl-2-oxobutanoic acid + H2O <=> Tetrahydrofolate + 2-Dehydropantoate (R01226, EC 2.1.2.11). Catalysed by 3-methyl-2-oxobutanoate hydroxymethyltransferase: C5L36_0D02550.
(2) 2-Dehydropantoate <=> (R)-Pantoate. (R)-Pantoate + NADP+ <=> 2-Dehydropantoate + NADPH + H+ (R02472, EC 1.1.1.169). Catalysed by 2-dehydropantoate 2-reductase: C5L36_0A04600.
(3) New starting compound: Spermine => 3-Aminopropanal. Spermine + Oxygen + H2O <=> Spermidine + 3-Aminopropanal + Hydrogen peroxide (R09076, EC 1.5.3.17). Catalysed by polyamine oxidase: C5L36_0E04060, C5L36_0A11360, C5L36_0E03350.
(4) 3-Aminopropanal => beta-Alanine. 3-Aminopropanal + NAD+ + H2O <=> beta-Alanine + NADH + H+ (R00904, EC 1.2.1.3). Catalysed by aldehyde dehydrogenase (NAD+): C5L36_0C09380, C5L36_0D00110, C5L36_0E03210, C5L36_0C08090, C5L36_0C02880, C5L36_0C06970.
(5) (R)-Pantoate + beta-Alanine => Pantothenate. ATP + (R)-Pantoate + beta-Alanine <=> AMP + Diphosphate + Pantothenate (R02473, EC 6.3.2.1). Catalysed by pantoate--beta-alanine ligase: C5L36_0C00240.

[Further reactions]
* L-Valine <=> 3-Methyl-2-oxobutanoic acid. L-Valine + 2-Oxoglutarate <=> 3-Methyl-2-oxobutanoic acid + L-Glutamate (R01214, EC 2.6.1.42). Catalysed by branched-chain amino acid aminotransferase: C5L36_0B05710, C5L36_0C09980.
* CoA + Apo-[acyl-carrier protein] => Acyl-carrier protein + Adenosine 3',5'-bisphosphate. CoA + Apo-[acyl-carrier protein] <=> Adenosine 3',5'-bisphosphate + Acyl-carrier protein (R01625, EC 2.7.8.7, 2.7.8.-). Catalysed by holo-[acyl-carrier protein] synthase: C5L36_0C04610; 4'-phosphopantetheinyl transferase: C5L36_0A09600.
* Pyruvate => (S)-2-Acetolactate. (S)-2-Acetolactate + CO2 <=> 2 Pyruvate (R00226, EC 2.2.1.6). Catalysed by acetolactate synthase I/II/III large subunit: C5L36_0E02970; acetolactate synthase I/III small subunit: C5L36_0C02320.
* (S)-2-Acetolactate => (R)-2,3-Dihydroxy-3-methylbutanoate. (R)-2,3-Dihydroxy-3-methylbutanoate + NADP+ <=> (S)-2-Acetolactate + NADPH + H+ (R04439, EC 1.1.1.86). Catalysed by ketol-acid reductoisomerase: C5L36_0E00720.
* (R)-2,3-Dihydroxy-3-methylbutanoate => 3-Methyl-2-oxobutanoic acid. (R)-2,3-Dihydroxy-3-methylbutanoate <=> 3-Methyl-2-oxobutanoic acid + H2O (R04441, EC 4.2.1.9). Catalysed by dihydroxy-acid dehydratase: C5L36_0A04800.
* Pantetheine => Pantetheine 4'-phosphate. ATP + Pantetheine <=> ADP + Pantetheine 4'-phosphate (R02971, EC 2.7.1.33). Catalysed by type II pantothenate kinase: C5L36_0E01350.
* N-((R)-Pantothenoyl)-L-cysteine => (R)-4'-Phosphopantothenoyl-L-cysteine. ATP + N-((R)-Pantothenoyl)-L-cysteine <=> ADP + (R)-4'-Phosphopantothenoyl-L-cysteine (R04391, EC 2.7.1.33). Catalysed by type II pantothenate kinase: C5L36_0E01350.

[Modules complete in this genome]
* Valine/isoleucine biosynthesis, pyruvate => valine / 2-oxobutanoate => isoleucine (M00019)
* Coenzyme A biosynthesis, pantothenate => CoA (M00120)
* Pantothenate biosynthesis, 2-oxoisovalerate/spermine => pantothenate (M00913)
